Pathway: Integrated stress response (ISR) signaling pathway - Mycobacterium orygis
KEGG pathway mory04156
Organism: Mycobacterium orygis (Prokaryotes > Bacteria > Actinomycetota > Mycobacterium)
Genes are placed on KEGG's reference pathway by orthology. The organism may not use every step.
Only part of this genome's gene assignments is listed here.
Class: Cellular Processes > Cell growth and death

[Genes]
dnaK (MO_000372): molecular chaperone DnaK [K04043]
groL (MO_000465): chaperonin GroEL [K04077; EC 5.6.1.7]
groL (MO_003568): chaperonin GroEL [K04077; EC 5.6.1.7]
htpG (MO_002406): molecular chaperone HtpG [K04079]
